EMBL GEMs Alicyclobacillus acidiphilus NBRC 100859: Nucleotides
Organism: Alicyclobacillus acidiphilus NBRC 100859
3 reactions and 3 genes.
The model file names no subsystems; reactions are grouped by the subsystem or pathway that their identifiers have in BiGG, VMH, KEGG or MetaCyc, so a group may be only a fragment of its pathway.

1. Adenylate kinase (d form)
   DAMP + DATP <-> 2 DADP  (cytosol)
   Genes: WP_067621102.1

2. Nucleoside-diphosphate kinase (ATP dIDP), EC 2.7.4.6
   ATP + DIDP -> ADP + DITP  (cytosol)
   Genes: WP_067622745.1

3. Sulfate adenylyltransferase, EC 2.7.7.4
   ATP + H+ + Sulfate -> Adenosine 5'-phosphosulfate + Diphosphate  (cytosol)
   Genes: WP_067618658.1

Genes: WP_067621102.1, WP_067622745.1, WP_067618658.1